# Aminoacyl-tRNA biosynthesis - Dickeya solani IPO 2222
KEGG pathway dso00970
Organism: Dickeya solani IPO 2222 (Prokaryotes > Bacteria > Enterobacteria > Dickeya)
Derived from the reference map by orthology, which does not show that the pathway is active here.
Class: Genetic Information Processing > Translation

Reactions:
L-Tyrosine => L-Tyrosyl-tRNA(Tyr). ATP + L-Tyrosine + tRNA(Tyr) <=> AMP + Diphosphate + L-Tyrosyl-tRNA(Tyr) (R02918, EC 6.1.1.1). Catalysed by tyrosyl-tRNA synthetase: A4U42_00485.
L-Alanine => L-Alanyl-tRNA. ATP + L-Alanine + tRNA(Ala) <=> AMP + Diphosphate + L-Alanyl-tRNA (R03038, EC 6.1.1.7). Catalysed by alanyl-tRNA synthetase: A4U42_03865.
L-Arginine => L-Arginyl-tRNA(Arg). ATP + L-Arginine + tRNA(Arg) <=> AMP + Diphosphate + L-Arginyl-tRNA(Arg) (R03646, EC 6.1.1.19). Catalysed by arginyl-tRNA synthetase: A4U42_18955.
L-Asparagine => L-Asparaginyl-tRNA(Asn). ATP + L-Asparagine + tRNA(Asn) <=> AMP + Diphosphate + L-Asparaginyl-tRNA(Asn) (R03648, EC 6.1.1.22). Catalysed by asparaginyl-tRNA synthetase: A4U42_00760.
L-Asparaginyl-tRNA(Asn) => L-Aspartyl-tRNA(Asn). L-Asparaginyl-tRNA(Asn) + L-Glutamate + Orthophosphate + ADP <=> L-Aspartyl-tRNA(Asn) + L-Glutamine + ATP + H2O (R04212, EC 6.3.5.6). Catalysed by aspartyl-tRNA(Asn)/glutamyl-tRNA(Gln) amidotransferase subunit A: A4U42_18025.
L-Cysteine => L-Cysteinyl-tRNA(Cys). ATP + L-Cysteine + tRNA(Cys) <=> AMP + Diphosphate + L-Cysteinyl-tRNA(Cys) (R03650, EC 6.1.1.16). Catalysed by cysteinyl-tRNA synthetase: cysS (A4U42_02695).
L-Glutamine => Glutaminyl-tRNA. ATP + L-Glutamine + tRNA(Gln) <=> AMP + Diphosphate + Glutaminyl-tRNA (R03652, EC 6.1.1.18). Catalysed by glutaminyl-tRNA synthetase: A4U42_15210.
Glutaminyl-tRNA => L-Glutamyl-tRNA(Gln). Glutaminyl-tRNA + L-Glutamate + Orthophosphate + ADP <=> L-Glutamyl-tRNA(Gln) + L-Glutamine + ATP + H2O (R03905, EC 6.3.5.7). Catalysed by aspartyl-tRNA(Asn)/glutamyl-tRNA(Gln) amidotransferase subunit A: A4U42_18025.
Glycine => Glycyl-tRNA(Gly). ATP + Glycine + tRNA(Gly) <=> AMP + Diphosphate + Glycyl-tRNA(Gly) (R03654, EC 6.1.1.14). Catalysed by glycyl-tRNA synthetase alpha chain: A4U42_09345; glycyl-tRNA synthetase beta chain: glyS (A4U42_09350).
L-Histidine => L-Histidyl-tRNA(His). ATP + L-Histidine + tRNA(His) <=> AMP + Diphosphate + L-Histidyl-tRNA(His) (R03655, EC 6.1.1.21). Catalysed by histidyl-tRNA synthetase: hisS (A4U42_03105).
L-Isoleucine => L-Isoleucyl-tRNA(Ile). ATP + L-Isoleucine + tRNA(Ile) <=> AMP + Diphosphate + L-Isoleucyl-tRNA(Ile) (R03656, EC 6.1.1.5). Catalysed by isoleucyl-tRNA synthetase: ileS (A4U42_05795).
L-Leucine => L-Leucyl-tRNA. ATP + L-Leucine + tRNA(Leu) <=> AMP + Diphosphate + L-Leucyl-tRNA (R03657, EC 6.1.1.4). Catalysed by leucyl-tRNA synthetase: leuS (A4U42_15090).
L-Lysine => L-Lysyl-tRNA. ATP + L-Lysine + tRNA(Lys) <=> AMP + Diphosphate + L-Lysyl-tRNA (R03658, EC 6.1.1.6). Catalysed by lysyl-tRNA synthetase, class II: lysS (A4U42_12550).
L-Methionine => L-Methionyl-tRNA. ATP + L-Methionine + tRNA(Met) <=> AMP + Diphosphate + L-Methionyl-tRNA (R03659, EC 6.1.1.10). Catalysed by methionyl-tRNA synthetase: metG (A4U42_15575).
L-Methionyl-tRNA + 10-Formyltetrahydrofolate <=> Tetrahydrofolate + N-Formylmethionyl-tRNA (R03940, EC 2.1.2.9). Catalysed by methionyl-tRNA formyltransferase: fmt (A4U42_06680).
L-Phenylalanine => L-Phenylalanyl-tRNA(Phe). ATP + L-Phenylalanine + tRNA(Phe) <=> AMP + Diphosphate + L-Phenylalanyl-tRNA(Phe) (R03660, EC 6.1.1.20). Catalysed by phenylalanyl-tRNA synthetase alpha chain: A4U42_20395; phenylalanyl-tRNA synthetase beta chain: pheT (A4U42_20390).
L-Proline => L-Prolyl-tRNA(Pro). ATP + L-Proline + tRNA(Pro) <=> AMP + Diphosphate + L-Prolyl-tRNA(Pro) (R03661, EC 6.1.1.15). Catalysed by prolyl-tRNA synthetase: A4U42_04435.
L-Serine => L-Seryl-tRNA(Ser). ATP + L-Serine + tRNA(Ser) <=> AMP + Diphosphate + L-Seryl-tRNA(Ser) (R03662, EC 6.1.1.11). Catalysed by seryl-tRNA synthetase: A4U42_18550.
L-Threonine => L-Threonyl-tRNA(Thr). ATP + L-Threonine + tRNA(Thr) <=> AMP + Diphosphate + L-Threonyl-tRNA(Thr) (R03663, EC 6.1.1.3). Catalysed by threonyl-tRNA synthetase: thrS (A4U42_20415).
L-Tryptophan => L-Tryptophanyl-tRNA(Trp). ATP + L-Tryptophan + tRNA(Trp) <=> AMP + Diphosphate + L-Tryptophanyl-tRNA(Trp) (R03664, EC 6.1.1.2). Catalysed by tryptophanyl-tRNA synthetase: A4U42_07105.
L-Valine => L-Valyl-tRNA(Val). ATP + L-Valine + tRNA(Val) <=> AMP + Diphosphate + L-Valyl-tRNA(Val) (R03665, EC 6.1.1.9). Catalysed by valyl-tRNA synthetase: A4U42_11115.
L-Aspartate => L-Aspartyl-tRNA(Asp). tRNA(Asp) + L-Aspartate + ATP <=> L-Aspartyl-tRNA(Asp) + Diphosphate + AMP (R05577, EC 6.1.1.12). Catalysed by aspartyl-tRNA synthetase: A4U42_18995.
L-Glutamate => L-Glutamyl-tRNA(Glu). tRNA(Glu) + L-Glutamate + ATP <=> L-Glutamyl-tRNA(Glu) + Diphosphate + AMP (R05578, EC 6.1.1.17). Catalysed by glutamyl-tRNA synthetase: gltX (A4U42_03440).
L-Serine => L-Seryl-tRNA(Sec). ATP + L-Serine + tRNA(Sec) <=> AMP + Diphosphate + L-Seryl-tRNA(Sec) (R08218, EC 6.1.1.11). Catalysed by seryl-tRNA synthetase: A4U42_18550.

Other genes on the map:
A4U42_03430: tRNA-Ala [K14218]
A4U42_03435: tRNA-Ala [K14218]
A4U42_04390: tRNA-Ala [K14218]
A4U42_07790: tRNA-Ala [K14218]
A4U42_08725: tRNA-Ala [K14218]
A4U42_02170: tRNA-Arg [K14219]
A4U42_02375: tRNA-Arg [K14219]
A4U42_03840: tRNA-Arg [K14219]
A4U42_03845: tRNA-Arg [K14219]
A4U42_03850: tRNA-Arg [K14219]
A4U42_07580: tRNA-Arg [K14219]
A4U42_01620: tRNA-Asn [K14220]
A4U42_16425: tRNA-Asn [K14220]
A4U42_17520: tRNA-Asn [K14220]
A4U42_03680: tRNA-Asp [K14221]
A4U42_03715: tRNA-Asp [K14221]
A4U42_07775: tRNA-Asp [K14221]
A4U42_01505: tRNA-Cys [K14222]
A4U42_15155: tRNA-Gln [K14223]
A4U42_15165: tRNA-Gln [K14223]
A4U42_15170: tRNA-Gln [K14223]
A4U42_03730: tRNA-Glu [K14224]
A4U42_06630: tRNA-Glu [K14224]
A4U42_10175: tRNA-Glu [K14224]
A4U42_10405: tRNA-Glu [K14224]
A4U42_01580: tRNA-Gly [K14225]
A4U42_06110: tRNA-Gly [K14225]
A4U42_06160: tRNA-Gly [K14225]
A4U42_06485: tRNA-Gly [K14225]
A4U42_10225: tRNA-Gly [K14225]
A4U42_12565: tRNA-Gly [K14225]
A4U42_07575: tRNA-His [K14226]
A4U42_04395: tRNA-Ile [K14227]
A4U42_07795: tRNA-Ile [K14227]
A4U42_08730: tRNA-Ile [K14227]
A4U42_01500: tRNA-Leu [K14228]
A4U42_07570: tRNA-Leu [K14228]
A4U42_11140: tRNA-Leu [K14228]
A4U42_12265: tRNA-Leu [K14228]
A4U42_12415: tRNA-Leu [K14228]
A4U42_12420: tRNA-Leu [K14228]
A4U42_12425: tRNA-Leu [K14228]
A4U42_15175: tRNA-Leu [K14228]
A4U42_01605: tRNA-Lys [K14229]
A4U42_03460: tRNA-Lys [K14229]
A4U42_15425: tRNA-Lys [K14229]
A4U42_15430: tRNA-Lys [K14229]
A4U42_12155: tRNA-Met [K14230]
A4U42_12270: tRNA-Met [K14230]
A4U42_13850: tRNA-Met [K14230]
A4U42_13855: tRNA-Met [K14230]
A4U42_15160: tRNA-Met [K14230]
A4U42_15180: tRNA-Met [K14230]
A4U42_11890: tRNA-Phe [K14231]
A4U42_13725: tRNA-Phe [K14231]
A4U42_07565: tRNA-Pro [K14232]
A4U42_08585: tRNA-Pro [K14232]
A4U42_18060: tRNA-Pro [K14232]
A4U42_01150: tRNA-Ser [K14233]
A4U42_02790: tRNA-Ser [K14233]
A4U42_03855: tRNA-Ser [K14233]
A4U42_17530: tRNA-Ser [K14233]
A4U42_18905: tRNA-Ser [K14233]
A4U42_04095: tRNA-Thr [K14234]
A4U42_04375: tRNA-Thr [K14234]
A4U42_10210: tRNA-Thr [K14234]
A4U42_10230: tRNA-Thr [K14234]
A4U42_07770: tRNA-Trp [K14235]
A4U42_10215: tRNA-Tyr [K14236]
A4U42_19260: tRNA-Tyr [K14236]
A4U42_00555: tRNA-Val [K14237]
A4U42_00560: tRNA-Val [K14237]
A4U42_03445: tRNA-Val [K14237]
A4U42_03450: tRNA-Val [K14237]
A4U42_03455: tRNA-Val [K14237]
